Organism: Hansenula anomala. Proteins placed by automatic annotation (unreviewed entries).

Sub-pathway: L-serine from 3-phospho-D-glycerate
Step 1 of 3: phosphoglycerate dehydrogenase (EC 1.1.1.95); 2-oxoglutarate reductase (EC 1.1.1.399). Genes: WICANDRAFT_84890 (A0A1E3P1C2)
  (2R)-3-phosphoglycerate + NAD(+) = 3-phosphooxypyruvate + NADH + H(+) [RHEA:12641]
  (R)-2-hydroxyglutarate + NAD(+) = 2-oxoglutarate + NADH + H(+) [RHEA:49612]
Step 2 of 3: phosphoserine transaminase (EC 2.6.1.52). Genes: WICANDRAFT_61819 (A0A1E3P754)
  O-phospho-L-serine + 2-oxoglutarate = 3-phosphooxypyruvate + L-glutamate [RHEA:14329]
  4-(phosphooxy)-L-threonine + 2-oxoglutarate = (R)-3-hydroxy-2-oxo-4-phosphooxybutanoate + L-glutamate [RHEA:16573]

Not placed at a step:
Other members. Genes: WICANDRAFT_76544 (A0A1E3PAW4)

Pathway: L-serine biosynthesis (amino-acid biosynthesis) in Hansenula anomala.
